Organism: Brassica oleracea
Source: MapMan bin assignment (PLAZA 5.0)

Genes assigned to this bin (2):
- BolC9t55719H
- BolC2t10770H

MapMan bin: External stimuli response > pathogen > pattern-triggered immunity (PTI) network > bacterial elicitor response > FLS2-BAK1 flagellin receptor complex > flagellin receptor protein kinase component (FLS2)
Identifier: 26.9.1.1.1.1
Parent bin: External stimuli response > pathogen > pattern-triggered immunity (PTI) network > bacterial elicitor response > FLS2-BAK1 flagellin receptor complex
